A KEGG organism pathway
Organism: Monodelphis domestica (gray short-tailed opossum) (Eukaryotes > Animals > Mammals > Didelphimorphia)
The steps and any description are KEGG's general ones. This genome's genes are matched to them by orthology.

[Reaction sequence 1]
(1) Propanoyl-CoA => (S)-Methylmalonyl-CoA. ATP + Propanoyl-CoA + HCO3- <=> ADP + Orthophosphate + (S)-Methylmalonyl-CoA (R01859, EC 6.4.1.3). Catalysed by propionyl-CoA carboxylase alpha subunit: PCCA (100025943); propionyl-CoA carboxylase beta subunit: PCCB (100016647).
(2) (S)-Methylmalonyl-CoA <=> (R)-Methylmalonyl-CoA. (R)-Methylmalonyl-CoA <=> (S)-Methylmalonyl-CoA (R02765, EC 5.1.99.1). Catalysed by methylmalonyl-CoA/ethylmalonyl-CoA epimerase: MCEE (100021595).
(3) (R)-Methylmalonyl-CoA <=> Succinyl-CoA (R00833, EC 5.4.99.2). Catalysed by methylmalonyl-CoA mutase: MMUT (100012986).

[Reaction sequence 2 (genes listed for only part of it)]
(1) Propanoyl-CoA <=> Propenoyl-CoA. Electron-transferring flavoprotein + Propanoyl-CoA <=> Reduced electron-transferring flavoprotein + Propenoyl-CoA (R04432, EC 1.3.8.1). Catalysed by butyryl-CoA dehydrogenase: ACADS (100025804). Alternatively: Propanoyl-CoA + Oxygen <=> Propenoyl-CoA + Hydrogen peroxide (R12356, EC 1.3.3.6). Catalysed by acyl-CoA oxidase: ACOX1 (100022432), ACOX3 (100019995).
(2) Propenoyl-CoA <=> 3-Hydroxypropionyl-CoA. 3-Hydroxypropionyl-CoA <=> Propenoyl-CoA + H2O (R03045, EC 4.2.1.17). Catalysed by enoyl-CoA hydratase: ECHS1 (100028122); enoyl-CoA hydratase / 3-hydroxyacyl-CoA dehydrogenase / 3,2-trans-enoyl-CoA isomerase: EHHADH (100026751); enoyl-CoA hydratase / long-chain 3-hydroxyacyl-CoA dehydrogenase: HADHA (100030776).
(3) 3-Hydroxypropionyl-CoA => 3-Hydroxypropanoate. 3-Hydroxypropanoate + CoA <=> 3-Hydroxypropionyl-CoA + H2O (R03158, EC 3.1.2.4). Catalysed by 3-hydroxyisobutyryl-CoA hydrolase: HIBCH (100028760).
(4) 3-Hydroxypropanoate <=> 3-Oxopropanoate. Reaction R01608. No gene is listed for this step.
(5) 3-Oxopropanoate => Acetyl-CoA. 3-Oxopropanoate + CoA + NAD+ <=> Acetyl-CoA + CO2 + NADH + H+ (R00705, EC 1.2.1.18, 1.2.1.27). Catalysed by malonate-semialdehyde dehydrogenase (acetylating) / methylmalonate-semialdehyde dehydrogenase: ALDH6A1 (100024064). Alternatively: 3-Oxopropanoate + CoA + NADP+ <=> Acetyl-CoA + CO2 + NADPH + H+ (R00706, EC 1.2.1.18). Catalysed by malonate-semialdehyde dehydrogenase (acetylating) / methylmalonate-semialdehyde dehydrogenase: ALDH6A1.

[Further reactions]
- Propanoyl-CoA <=> Propionyladenylate. Propionyladenylate + CoA <=> AMP + Propanoyl-CoA (R00926, EC 6.2.1.1, 6.2.1.17). Catalysed by acetyl-CoA synthetase: ACSS2 (100032395), ACSS1 (100033228); propionyl-CoA synthetase: ACSS3 (100019783).
- Propionyladenylate <=> Propanoate. ATP + Propanoate <=> Diphosphate + Propionyladenylate (R01354, EC 6.2.1.1, 6.2.1.17). Catalysed by acetyl-CoA synthetase: ACSS2, ACSS1; propionyl-CoA synthetase: ACSS3.
- Thiamin diphosphate + 2-Oxobutanoate => 2-(alpha-Hydroxypropyl)thiamine diphosphate. 2-Oxobutanoate + Thiamin diphosphate <=> 2-(alpha-Hydroxypropyl)thiamine diphosphate + CO2 (R10996, EC 1.2.4.4). Catalysed by 2-oxoisovalerate dehydrogenase E1 component subunit alpha: BCKDHA (100019333); 2-oxoisovalerate dehydrogenase E1 component subunit beta: BCKDHB (100023799).
- 2-(alpha-Hydroxypropyl)thiamine diphosphate + Enzyme N6-(lipoyl)lysine <=> Enzyme N6-(S-propyldihydrolipoyl)lysine + Thiamin diphosphate (R10997, EC 1.2.4.4). Catalysed by 2-oxoisovalerate dehydrogenase E1 component subunit alpha: BCKDHA; 2-oxoisovalerate dehydrogenase E1 component subunit beta: BCKDHB.
- Enzyme N6-(S-propyldihydrolipoyl)lysine => Enzyme N6-(dihydrolipoyl)lysine + Propanoyl-CoA. Propanoyl-CoA + Enzyme N6-(dihydrolipoyl)lysine <=> CoA + Enzyme N6-(S-propyldihydrolipoyl)lysine (R10998, EC 2.3.1.168). Catalysed by 2-oxoisovalerate dehydrogenase E2 component (dihydrolipoyl transacylase): DBT (100032961).
- Enzyme N6-(dihydrolipoyl)lysine => Enzyme N6-(lipoyl)lysine. Enzyme N6-(dihydrolipoyl)lysine + NAD+ <=> Enzyme N6-(lipoyl)lysine + NADH + H+ (R07618, EC 1.8.1.4). Catalysed by dihydrolipoyl dehydrogenase: DLD (100010414).
- beta-Alanine <=> 3-Oxopropanoate. beta-Alanine + 2-Oxoglutarate <=> 3-Oxopropanoate + L-Glutamate (R00908, EC 2.6.1.19). Catalysed by 4-aminobutyrate aminotransferase / (S)-3-amino-2-methylpropionate transaminase: ABAT (100026169).
- Acetyl-CoA => Malonyl-CoA. ATP + Acetyl-CoA + HCO3- <=> ADP + Orthophosphate + Malonyl-CoA (R00742, EC 6.4.1.2). Catalysed by acetyl-CoA carboxylase / biotin carboxylase 1: ACACA (100017988).
- Malonyl-CoA => Acetyl-CoA. Malonyl-CoA <=> Acetyl-CoA + CO2 (R00233, EC 4.1.1.9). Catalysed by malonyl-CoA decarboxylase: MLYCD (100027732).
- (S)-Methylmalonyl-CoA => Propanoyl-CoA. (S)-Methylmalonyl-CoA <=> Propanoyl-CoA + CO2 (R00923, EC 4.1.1.-). Catalysed by ethylmalonyl-CoA/methylmalonyl-CoA decarboxylase: ECHDC1 (100030825).
- (S)-Methylmalonate semialdehyde => Propanoyl-CoA. (S)-Methylmalonate semialdehyde + CoA + NAD+ <=> Propanoyl-CoA + CO2 + NADH + H+ (R00935, EC 1.2.1.27). Catalysed by malonate-semialdehyde dehydrogenase (acetylating) / methylmalonate-semialdehyde dehydrogenase: ALDH6A1.
- Succinate <=> Succinyl-CoA. GTP + Succinate + CoA <=> GDP + Orthophosphate + Succinyl-CoA (R00432, EC 6.2.1.4). Catalysed by succinyl-CoA synthetase alpha subunit: SUCLG1 (100030644); succinyl-CoA synthetase beta subunit: SUCLG2 (100019343), SUCLA2 (100029052).
- 2-Hydroxybutanoic acid <=> 2-Oxobutanoate. 2-Hydroxybutanoic acid + NAD+ <=> 2-Oxobutanoate + NADH + H+ (R01000, EC 1.1.1.27). Catalysed by L-lactate dehydrogenase: 100028290, LDHB (554182), 100012604, LDHA (503513), 100028279, 100031420.

The pathway described above: Propanoate metabolism - Monodelphis domestica (gray short-tailed opossum)
KEGG pathway mdo00640
Class: Metabolism > Carbohydrate metabolism

[Modules complete in this genome]
- Propanoyl-CoA metabolism, propanoyl-CoA => succinyl-CoA (M00741)
